Polypeptide chain elongation in Dialister histaminiformans

Class: Protein biosynthesis. Proteins placed by automatic annotation (unreviewed entries).

Other members. Genes: efp (SAMN02910343_00799, A0A1G5VQ16)
